A KEGG organism pathway
Organism: Staphylococcus debuckii (Prokaryotes > Bacteria > Bacilli > Staphylococcus)
Derived from the reference map by orthology, which does not show that the pathway is active here.

## Reaction sequence 1
1) Acetyl-[acyl-carrier protein] + Malonyl-[acyl-carrier protein] => Acetoacetyl-[acp]. Acetyl-[acyl-carrier protein] + Malonyl-[acyl-carrier protein] <=> Acetoacetyl-[acp] + CO2 + Acyl-carrier protein (R04355, EC 2.3.1.179). Catalysed by 3-oxoacyl-[acyl-carrier-protein] synthase II: fabF (CNQ82_04670).
2) Acetoacetyl-[acp] <=> (3R)-3-Hydroxybutanoyl-[acyl-carrier protein]. (3R)-3-Hydroxybutanoyl-[acyl-carrier protein] + NADP+ <=> Acetoacetyl-[acp] + NADPH + H+ (R04533, EC 1.1.1.100). Catalysed by 3-oxoacyl-[acyl-carrier protein] reductase: fabG (CNQ82_01260), CNQ82_01870, CNQ82_01925, fabG (CNQ82_06135), CNQ82_06435.
3) (3R)-3-Hydroxybutanoyl-[acyl-carrier protein] <=> But-2-enoyl-[acyl-carrier protein]. (3R)-3-Hydroxybutanoyl-[acyl-carrier protein] <=> But-2-enoyl-[acyl-carrier protein] + H2O (R04428, EC 4.2.1.59). Catalysed by 3-hydroxyacyl-[acyl-carrier-protein] dehydratase: fabZ (CNQ82_09925).
4) But-2-enoyl-[acyl-carrier protein] <=> Butyryl-[acp]. Butyryl-[acp] + NAD+ <=> But-2-enoyl-[acyl-carrier protein] + NADH + H+ (R04429, EC 1.3.1.9). Catalysed by enoyl-[acyl-carrier protein] reductase I: fabI (CNQ82_04805). Alternatively: Butyryl-[acp] + NADP+ <=> But-2-enoyl-[acyl-carrier protein] + NADPH + H+ (R04430, EC 1.3.1.10). Catalysed by enoyl-[acyl-carrier protein] reductase I: fabI.
5) Butyryl-[acp] + Malonyl-[acyl-carrier protein] => 3-Oxohexanoyl-[acp]. Butyryl-[acp] + Malonyl-[acyl-carrier protein] <=> 3-Oxohexanoyl-[acp] + CO2 + Acyl-carrier protein (R04952, EC 2.3.1.179). Catalysed by 3-oxoacyl-[acyl-carrier-protein] synthase II: fabF.
6) 3-Oxohexanoyl-[acp] <=> (3R)-3-Hydroxyhexanoyl-[acyl-carrier protein]. (3R)-3-Hydroxyhexanoyl-[acyl-carrier protein] + NADP+ <=> 3-Oxohexanoyl-[acp] + NADPH + H+ (R04953, EC 1.1.1.100). Catalysed by 3-oxoacyl-[acyl-carrier protein] reductase: fabG, CNQ82_01870, CNQ82_01925, CNQ82_06435.
7) (3R)-3-Hydroxyhexanoyl-[acyl-carrier protein] <=> trans-Hex-2-enoyl-[acp]. (3R)-3-Hydroxyhexanoyl-[acyl-carrier protein] <=> trans-Hex-2-enoyl-[acp] + H2O (R04954, EC 4.2.1.59). Catalysed by 3-hydroxyacyl-[acyl-carrier-protein] dehydratase: fabZ.
8) trans-Hex-2-enoyl-[acp] <=> Hexanoyl-[acp]. Hexanoyl-[acp] + NAD+ <=> trans-Hex-2-enoyl-[acp] + NADH + H+ (R04955, EC 1.3.1.9). Catalysed by enoyl-[acyl-carrier protein] reductase I: fabI. Alternatively: Hexanoyl-[acp] + NADP+ <=> trans-Hex-2-enoyl-[acp] + NADPH + H+ (R04956, EC 1.3.1.10). Catalysed by enoyl-[acyl-carrier protein] reductase I: fabI.
9) Hexanoyl-[acp] + Malonyl-[acyl-carrier protein] => 3-Oxooctanoyl-[acp]. Hexanoyl-[acp] + Malonyl-[acyl-carrier protein] <=> 3-Oxooctanoyl-[acp] + CO2 + Acyl-carrier protein (R04957, EC 2.3.1.179). Catalysed by 3-oxoacyl-[acyl-carrier-protein] synthase II: fabF.
10) 3-Oxooctanoyl-[acp] <=> (3R)-3-Hydroxyoctanoyl-[acyl-carrier protein]. (3R)-3-Hydroxyoctanoyl-[acyl-carrier protein] + NADP+ <=> 3-Oxooctanoyl-[acp] + NADPH + H+ (R04536, EC 1.1.1.100). Catalysed by 3-oxoacyl-[acyl-carrier protein] reductase: fabG, CNQ82_01870, CNQ82_01925, CNQ82_06435.
11) (3R)-3-Hydroxyoctanoyl-[acyl-carrier protein] <=> trans-Oct-2-enoyl-[acp]. (3R)-3-Hydroxyoctanoyl-[acyl-carrier protein] <=> trans-Oct-2-enoyl-[acp] + H2O (R04537, EC 4.2.1.59). Catalysed by 3-hydroxyacyl-[acyl-carrier-protein] dehydratase: fabZ.
12) trans-Oct-2-enoyl-[acp] <=> Octanoyl-[acp]. Octanoyl-[acp] + NAD+ <=> trans-Oct-2-enoyl-[acp] + NADH + H+ (R04958, EC 1.3.1.9). Catalysed by enoyl-[acyl-carrier protein] reductase I: fabI. Alternatively: Octanoyl-[acp] + NADP+ <=> trans-Oct-2-enoyl-[acp] + NADPH + H+ (R04959, EC 1.3.1.10). Catalysed by enoyl-[acyl-carrier protein] reductase I: fabI.
13) Octanoyl-[acp] + Malonyl-[acyl-carrier protein] => 3-Oxodecanoyl-[acp]. Octanoyl-[acp] + Malonyl-[acyl-carrier protein] <=> 3-Oxodecanoyl-[acp] + CO2 + Acyl-carrier protein (R04960, EC 2.3.1.179). Catalysed by 3-oxoacyl-[acyl-carrier-protein] synthase II: fabF.
14) 3-Oxodecanoyl-[acp] <=> (3R)-3-Hydroxydecanoyl-[acyl-carrier protein]. (3R)-3-Hydroxydecanoyl-[acyl-carrier protein] + NADP+ <=> 3-Oxodecanoyl-[acp] + NADPH (R04534, EC 1.1.1.100). Catalysed by 3-oxoacyl-[acyl-carrier protein] reductase: fabG, CNQ82_01870, CNQ82_01925, CNQ82_06435.
15) (3R)-3-Hydroxydecanoyl-[acyl-carrier protein] <=> trans-Dec-2-enoyl-[acp]. (3R)-3-Hydroxydecanoyl-[acyl-carrier protein] <=> trans-Dec-2-enoyl-[acp] + H2O (R04535, EC 4.2.1.59). Catalysed by 3-hydroxyacyl-[acyl-carrier-protein] dehydratase: fabZ.
16) trans-Dec-2-enoyl-[acp] <=> Decanoyl-[acp]. Decanoyl-[acp] + NAD+ <=> trans-Dec-2-enoyl-[acp] + NADH + H+ (R04961, EC 1.3.1.9). Catalysed by enoyl-[acyl-carrier protein] reductase I: fabI. Alternatively: Decanoyl-[acp] + NADP+ <=> trans-Dec-2-enoyl-[acp] + NADPH + H+ (R04962, EC 1.3.1.10). Catalysed by enoyl-[acyl-carrier protein] reductase I: fabI.
17) Decanoyl-[acp] + Malonyl-[acyl-carrier protein] => 3-Oxododecanoyl-[acp]. Decanoyl-[acp] + Malonyl-[acyl-carrier protein] <=> 3-Oxododecanoyl-[acp] + CO2 + Acyl-carrier protein (R04963, EC 2.3.1.179). Catalysed by 3-oxoacyl-[acyl-carrier-protein] synthase II: fabF.
18) 3-Oxododecanoyl-[acp] <=> (3R)-3-Hydroxydodecanoyl-[acyl-carrier protein]. (3R)-3-Hydroxydodecanoyl-[acyl-carrier protein] + NADP+ <=> 3-Oxododecanoyl-[acp] + NADPH + H+ (R04964, EC 1.1.1.100). Catalysed by 3-oxoacyl-[acyl-carrier protein] reductase: fabG, CNQ82_01870, CNQ82_01925, CNQ82_06435.
19) (3R)-3-Hydroxydodecanoyl-[acyl-carrier protein] <=> trans-Dodec-2-enoyl-[acp]. (3R)-3-Hydroxydodecanoyl-[acyl-carrier protein] <=> trans-Dodec-2-enoyl-[acp] + H2O (R04965, EC 4.2.1.59). Catalysed by 3-hydroxyacyl-[acyl-carrier-protein] dehydratase: fabZ.
20) trans-Dodec-2-enoyl-[acp] <=> Dodecanoyl-[acyl-carrier protein]. Dodecanoyl-[acyl-carrier protein] + NAD+ <=> trans-Dodec-2-enoyl-[acp] + NADH + H+ (R04724, EC 1.3.1.9). Catalysed by enoyl-[acyl-carrier protein] reductase I: fabI. Alternatively: Dodecanoyl-[acyl-carrier protein] + NADP+ <=> trans-Dodec-2-enoyl-[acp] + NADPH + H+ (R04725, EC 1.3.1.10). Catalysed by enoyl-[acyl-carrier protein] reductase I: fabI.
21) Dodecanoyl-[acyl-carrier protein] + Malonyl-[acyl-carrier protein] => 3-Oxotetradecanoyl-[acp]. Dodecanoyl-[acyl-carrier protein] + Malonyl-[acyl-carrier protein] <=> 3-Oxotetradecanoyl-[acp] + CO2 + Acyl-carrier protein (R04726, EC 2.3.1.179). Catalysed by 3-oxoacyl-[acyl-carrier-protein] synthase II: fabF.
22) 3-Oxotetradecanoyl-[acp] <=> (3R)-3-Hydroxytetradecanoyl-[acyl-carrier protein]. (3R)-3-Hydroxytetradecanoyl-[acyl-carrier protein] + NADP+ <=> 3-Oxotetradecanoyl-[acp] + NADPH + H+ (R04566, EC 1.1.1.100). Catalysed by 3-oxoacyl-[acyl-carrier protein] reductase: fabG, CNQ82_01870, CNQ82_01925, CNQ82_06435.
23) (3R)-3-Hydroxytetradecanoyl-[acyl-carrier protein] <=> trans-Tetradec-2-enoyl-[acp]. (3R)-3-Hydroxytetradecanoyl-[acyl-carrier protein] <=> trans-Tetradec-2-enoyl-[acp] + H2O (R04568, EC 4.2.1.59). Catalysed by 3-hydroxyacyl-[acyl-carrier-protein] dehydratase: fabZ.
24) trans-Tetradec-2-enoyl-[acp] <=> Tetradecanoyl-[acp]. Tetradecanoyl-[acp] + NAD+ <=> trans-Tetradec-2-enoyl-[acp] + NADH + H+ (R04966, EC 1.3.1.9). Catalysed by enoyl-[acyl-carrier protein] reductase I: fabI. Alternatively: Tetradecanoyl-[acp] + NADP+ <=> trans-Tetradec-2-enoyl-[acp] + NADPH + H+ (R04967, EC 1.3.1.10). Catalysed by enoyl-[acyl-carrier protein] reductase I: fabI.
25) Tetradecanoyl-[acp] + Malonyl-[acyl-carrier protein] => 3-Oxohexadecanoyl-[acp]. Tetradecanoyl-[acp] + Malonyl-[acyl-carrier protein] <=> 3-Oxohexadecanoyl-[acp] + CO2 + Acyl-carrier protein (R04968, EC 2.3.1.179). Catalysed by 3-oxoacyl-[acyl-carrier-protein] synthase II: fabF.
26) 3-Oxohexadecanoyl-[acp] <=> (3R)-3-Hydroxypalmitoyl-[acyl-carrier protein]. (3R)-3-Hydroxypalmitoyl-[acyl-carrier protein] + NADP+ <=> 3-Oxohexadecanoyl-[acp] + NADPH + H+ (R04543, EC 1.1.1.100). Catalysed by 3-oxoacyl-[acyl-carrier protein] reductase: fabG, CNQ82_01870, CNQ82_01925, CNQ82_06435.
27) (3R)-3-Hydroxypalmitoyl-[acyl-carrier protein] <=> trans-Hexadec-2-enoyl-[acp]. (3R)-3-Hydroxypalmitoyl-[acyl-carrier protein] <=> trans-Hexadec-2-enoyl-[acp] + H2O (R04544, EC 4.2.1.59). Catalysed by 3-hydroxyacyl-[acyl-carrier-protein] dehydratase: fabZ.
28) trans-Hexadec-2-enoyl-[acp] <=> Hexadecanoyl-[acp]. Hexadecanoyl-[acp] + NAD+ <=> trans-Hexadec-2-enoyl-[acp] + NADH + H+ (R04969, EC 1.3.1.9). Catalysed by enoyl-[acyl-carrier protein] reductase I: fabI. Alternatively: Hexadecanoyl-[acp] + NADP+ <=> trans-Hexadec-2-enoyl-[acp] + NADPH + H+ (R04970, EC 1.3.1.10). Catalysed by enoyl-[acyl-carrier protein] reductase I: fabI.

## Reaction sequence 2 (genes listed for only part of it)
1) Acetyl-CoA <=> Malonyl-CoA. ATP + Acetyl-CoA + HCO3- <=> ADP + Orthophosphate + Malonyl-CoA (R00742, EC 6.4.1.2). Catalysed by acetyl-CoA carboxylase, biotin carboxylase subunit: CNQ82_03300, accC (CNQ82_07585); acetyl-CoA carboxylase carboxyl transferase subunit alpha: CNQ82_08330; acetyl-CoA carboxylase carboxyl transferase subunit beta: CNQ82_08335; acetyl-CoA carboxylase biotin carboxyl carrier protein: accB (CNQ82_03295), accB (CNQ82_07590).
2) Malonyl-CoA => Malonyl-[acyl-carrier protein]. Malonyl-CoA + Acyl-carrier protein <=> CoA + Malonyl-[acyl-carrier protein] (R01626, EC 2.3.1.39). Catalysed by [acyl-carrier-protein] S-malonyltransferase: fabD (CNQ82_06130).
3) From the substrate of step 1: Acetyl-CoA => Acetyl-[acyl-carrier protein]. Reaction R01624. No gene is listed for this step.
4) Acetyl-[acyl-carrier protein] + Malonyl-[acyl-carrier protein] => Acetoacetyl-[acp]. Reaction R04355 (fabF), as in step 1 of reaction sequence 1.
* Alternative to steps 3-4: Acetyl-CoA + Malonyl-[acyl-carrier protein] => Acetoacetyl-[acp]. Acetyl-CoA + Malonyl-[acyl-carrier protein] <=> Acetoacetyl-[acp] + CoA + CO2 (R10707, EC 2.3.1.180). Catalysed by 3-oxoacyl-[acyl-carrier-protein] synthase III: CNQ82_04665.

## Further reactions
* Hexadecanoic acid => Palmitoyl-CoA. ATP + Hexadecanoic acid + CoA <=> AMP + Palmitoyl-CoA + Diphosphate (R01280, EC 6.2.1.3). Catalysed by long-chain-fatty-acid---CoA ligase: CNQ82_01360.
* Acyl-[acyl-carrier protein] + Malonyl-[acyl-carrier protein] => 3-Oxoacyl-[acyl-carrier protein]. Acyl-[acyl-carrier protein] + Malonyl-[acyl-carrier protein] <=> 3-Oxoacyl-[acyl-carrier protein] + CO2 + Acyl-carrier protein (R02768, EC 2.3.1.179). Catalysed by 3-oxoacyl-[acyl-carrier-protein] synthase II: fabF.
* 3-Oxoacyl-[acyl-carrier protein] <=> (3R)-3-Hydroxyacyl-[acyl-carrier protein]. (3R)-3-Hydroxyacyl-[acyl-carrier protein] + NADP+ <=> 3-Oxoacyl-[acyl-carrier protein] + NADPH + H+ (R02767, EC 1.1.1.100). Catalysed by 3-oxoacyl-[acyl-carrier protein] reductase: fabG, CNQ82_01870, CNQ82_01925, CNQ82_06435.
* (3R)-3-Hydroxyacyl-[acyl-carrier protein] <=> trans-2,3-Dehydroacyl-[acyl-carrier protein]. (3R)-3-Hydroxyacyl-[acyl-carrier protein] <=> trans-2,3-Dehydroacyl-[acyl-carrier protein] + H2O (R10208, EC 4.2.1.59). Catalysed by 3-hydroxyacyl-[acyl-carrier-protein] dehydratase: fabZ.
* trans-2,3-Dehydroacyl-[acyl-carrier protein] <=> Acyl-[acyl-carrier protein]. Acyl-[acyl-carrier protein] + NAD+ <=> trans-2,3-Dehydroacyl-[acyl-carrier protein] + NADH + H+ (R01403, EC 1.3.1.9). Catalysed by enoyl-[acyl-carrier protein] reductase I: fabI.
* trans-2,3-Dehydroacyl-[acyl-carrier protein] <=> Acyl-[acyl-carrier protein]. Acyl-[acyl-carrier protein] + NADP+ <=> trans-2,3-Dehydroacyl-[acyl-carrier protein] + NADPH + H+ (R01404, EC 1.3.1.10). Catalysed by enoyl-[acyl-carrier protein] reductase I: fabI.
* Hexadecanoyl-[acp] + Malonyl-[acyl-carrier protein] => 3-Oxostearoyl-[acp]. Hexadecanoyl-[acp] + Malonyl-[acyl-carrier protein] <=> 3-Oxostearoyl-[acp] + Acyl-carrier protein + CO2 (R07762, EC 2.3.1.179). Catalysed by 3-oxoacyl-[acyl-carrier-protein] synthase II: fabF.
* 3-Oxostearoyl-[acp] <=> (3R)-3-Hydroxyoctadecanoyl-[acyl-carrier protein]. 3-Oxostearoyl-[acp] + NADPH + H+ <=> (3R)-3-Hydroxyoctadecanoyl-[acyl-carrier protein] + NADP+ (R07763, EC 1.1.1.100). Catalysed by 3-oxoacyl-[acyl-carrier protein] reductase: fabG, CNQ82_01870, CNQ82_01925, CNQ82_06435.
* (3R)-3-Hydroxyoctadecanoyl-[acyl-carrier protein] <=> (2E)-Octadecenoyl-[acp]. (3R)-3-Hydroxyoctadecanoyl-[acyl-carrier protein] <=> (2E)-Octadecenoyl-[acp] + H2O (R07764, EC 2.3.1.-, 4.2.1.-). Catalysed by 3-hydroxyacyl-[acyl-carrier-protein] dehydratase: fabZ.
* (2E)-Octadecenoyl-[acp] <=> Octadecanoyl-[acyl-carrier protein]. (2E)-Octadecenoyl-[acp] + NADH + H+ <=> Octadecanoyl-[acyl-carrier protein] + NAD+ (R07765, EC 1.3.1.9). Catalysed by enoyl-[acyl-carrier protein] reductase I: fabI.
* Long-chain fatty acid => Long-chain acyl-CoA. ATP + Long-chain fatty acid + CoA <=> AMP + Diphosphate + Long-chain acyl-CoA (R00390, EC 6.2.1.3). Catalysed by long-chain-fatty-acid---CoA ligase: CNQ82_01360.

## Other genes on the map
* CNQ82_06140: acyl carrier protein [K02078]

The pathway described above: Fatty acid biosynthesis - Staphylococcus debuckii
KEGG pathway sdb00061
Class: Metabolism > Lipid metabolism

## Modules complete in this genome
* beta-Oxidation, acyl-CoA synthesis (M00086)
* Fatty acid biosynthesis, initiation (M00082)
* Fatty acid biosynthesis, elongation (M00083)
